Naphthalene degradation - Mixta theicola
KEGG pathway mthi00626
Organism: Mixta theicola (Prokaryotes > Bacteria > Enterobacteria > Mixta)
Derived from the reference map by orthology, which does not show that the pathway is active here.
Class: Metabolism > Xenobiotics biodegradation and metabolism

## Reactions
* 1-Hydroxymethylnaphthalene => 1-Naphthaldehyde. 1-Hydroxymethylnaphthalene + NAD+ <=> 1-Naphthaldehyde + NADH + H+ (R06917, EC 1.1.1.1). Catalysed by S-(hydroxymethyl)glutathione dehydrogenase / alcohol dehydrogenase: frmA (C7M52_00858); acetaldehyde dehydrogenase / alcohol dehydrogenase: adhE_1 (C7M52_01288); alcohol dehydrogenase, propanol-preferring: adhP (C7M52_03306); alcohol dehydrogenase: mdh_1 (C7M52_00874).
* (2-Naphthyl)methanol => 2-Naphthaldehyde. (2-Naphthyl)methanol + NAD+ <=> 2-Naphthaldehyde + NADH + H+ (R06927, EC 1.1.1.1). Catalysed by S-(hydroxymethyl)glutathione dehydrogenase / alcohol dehydrogenase: frmA; acetaldehyde dehydrogenase / alcohol dehydrogenase: adhE_1; alcohol dehydrogenase, propanol-preferring: adhP; alcohol dehydrogenase: mdh_1.
